A KEGG organism pathway
Organism: Flavobacterium ammoniigenes (Prokaryotes > Bacteria > Bacteroidota > Flavobacterium)
The steps and any description are KEGG's general ones. This genome's genes are matched to them by orthology.

Reaction sequence 1 (genes listed for only part of it)
1) Propanoyl-CoA => (S)-Methylmalonyl-CoA. Reaction R01859. No gene is listed for this step.
2) (S)-Methylmalonyl-CoA <=> (R)-Methylmalonyl-CoA. (R)-Methylmalonyl-CoA <=> (S)-Methylmalonyl-CoA (R02765, EC 5.1.99.1). Catalysed by methylmalonyl-CoA/ethylmalonyl-CoA epimerase: GENT5_04060.
3) (R)-Methylmalonyl-CoA <=> Succinyl-CoA (R00833, EC 5.4.99.2). Catalysed by methylmalonyl-CoA mutase: mutA (GENT5_00070), mutB (GENT5_00080).

Further reactions
  L-Leucine <=> 4-Methyl-2-oxopentanoate. L-Leucine + 2-Oxoglutarate <=> 4-Methyl-2-oxopentanoate + L-Glutamate (R01090, EC 2.6.1.42). Catalysed by branched-chain amino acid aminotransferase: GENT5_11150, GENT5_13030.
  Enzyme N6-(dihydrolipoyl)lysine => Enzyme N6-(lipoyl)lysine. Enzyme N6-(dihydrolipoyl)lysine + NAD+ <=> Enzyme N6-(lipoyl)lysine + NADH + H+ (R07618, EC 1.8.1.4). Catalysed by dihydrolipoyl dehydrogenase: lpdA1 (GENT5_14510), lpdA2 (GENT5_18340).
  (S)-3-Hydroxy-3-methylglutaryl-CoA => Acetoacetate. (S)-3-Hydroxy-3-methylglutaryl-CoA <=> Acetyl-CoA + Acetoacetate (R01360, EC 4.1.3.4). Catalysed by hydroxymethylglutaryl-CoA lyase: mvaB (GENT5_18660).
  2-Methylacetoacetyl-CoA => Propanoyl-CoA + Acetyl-CoA. Propanoyl-CoA + Acetyl-CoA <=> CoA + 2-Methylacetoacetyl-CoA (R00927, EC 2.3.1.16). Catalysed by acetyl-CoA acyltransferase: GENT5_13160.
  Acetyl-CoA <=> Acetoacetyl-CoA. 2 Acetyl-CoA <=> CoA + Acetoacetyl-CoA (R00238, EC 2.3.1.16, 2.3.1.9). Catalysed by acetyl-CoA C-acetyltransferase: GENT5_17450; acetyl-CoA acyltransferase: GENT5_13160.
  Acetyl-CoA + Acetoacetyl-CoA => (S)-3-Hydroxy-3-methylglutaryl-CoA. (S)-3-Hydroxy-3-methylglutaryl-CoA + CoA <=> Acetyl-CoA + H2O + Acetoacetyl-CoA (R01978, EC 2.3.3.10). Catalysed by hydroxymethylglutaryl-CoA synthase: mvaS (GENT5_04130).
  (S)-Methylmalonate semialdehyde => Methylmalonate. (S)-Methylmalonate semialdehyde + NAD+ + H2O <=> Methylmalonate + NADH + H+ (R03869, EC 1.2.1.3). Catalysed by aldehyde dehydrogenase (NAD+): aldH (GENT5_14610).
  Acetoacetate <=> Acetoacetyl-CoA. Succinyl-CoA + Acetoacetate <=> Succinate + Acetoacetyl-CoA (R00410, EC 2.8.3.5). Catalysed by 3-oxoacid CoA-transferase subunit A: atoD (GENT5_04860); 3-oxoacid CoA-transferase subunit B: atoA (GENT5_04870).
  L-Valine <=> 3-Methyl-2-oxobutanoic acid. L-Valine + 2-Oxoglutarate <=> 3-Methyl-2-oxobutanoic acid + L-Glutamate (R01214, EC 2.6.1.42). Catalysed by branched-chain amino acid aminotransferase: GENT5_11150, GENT5_13030.
  L-Isoleucine <=> (S)-3-Methyl-2-oxopentanoic acid. L-Isoleucine + 2-Oxoglutarate <=> (S)-3-Methyl-2-oxopentanoic acid + L-Glutamate (R02199, EC 2.6.1.42). Catalysed by branched-chain amino acid aminotransferase: GENT5_11150, GENT5_13030.

Name of this pathway: Valine, leucine and isoleucine degradation - Flavobacterium ammoniigenes
KEGG pathway fan00280
Class: Metabolism > Amino acid metabolism
